7,8-dihydroneopterin triphosphate biosynthesis in Agaricicola taiwanensis

Class: Cofactor biosynthesis. Proteins placed by automatic annotation (unreviewed entries).

Sub-pathway: 7,8-dihydroneopterin triphosphate from GTP
Step 1 of 1: GTP cyclohydrolase I (EC 3.5.4.16). Genes: folE (GCM10007276_26360, A0A8J3DVJ0)
  GTP + H2O = 7,8-dihydroneopterin 3'-triphosphate + formate + H(+) [RHEA:17473]
